Pentose phosphate pathway in Clostridium carboxidivorans P7

Class: Carbohydrate degradation. Proteins placed by automatic annotation (unreviewed entries).

Sub-pathway: D-glyceraldehyde 3-phosphate and beta-D-fructose 6-phosphate from D-ribose 5-phosphate and D-xylulose 5-phosphate (non-oxidative stage)
Step 2 of 3: transaldolase (EC 2.2.1.2). Genes: tal (CcarbDRAFT_4176, C6PZF9)
  D-sedoheptulose 7-phosphate + D-glyceraldehyde 3-phosphate = D-erythrose 4-phosphate + beta-D-fructose 6-phosphate [RHEA:17053]
